Organism: Usitatibacter rugosus. Proteins placed by automatic annotation (unreviewed entries).

Sub-pathway: FMN from riboflavin (ATP route)
Step 1 of 1: riboflavin kinase (EC 2.7.1.26); FAD synthase (EC 2.7.7.2). Genes: ribF (DSM104443_03717, A0A6M4GZE2)
  riboflavin + ATP = FMN + ADP + H(+) [RHEA:14357]
  FMN + ATP + H(+) = FAD + diphosphate [RHEA:17237]

Pathway: FMN biosynthesis (cofactor biosynthesis) in Usitatibacter rugosus.
